# Vesicle trafficking > post-Golgi trafficking > vesicle tethering > TRAPP-II complex-specific components > component TRAPPC2L

Organism: Setaria viridis
Source: MapMan bin assignment (PLAZA 5.0)

Genes assigned to this bin (1):
- LOC117845985 (uncharacterized LOC117845985)

Identifier: 22.3.4.6.3
Parent bin: Vesicle trafficking > post-Golgi trafficking > vesicle tethering > TRAPP-II complex-specific components
